MapMan bin: Vesicle trafficking > post-Golgi trafficking > clathrin coated vesicle (CCV) machinery > AP-5 cargo adaptor complex > large subunit beta (AP5B)
Species: Setaria viridis
Database: MapMan bin assignment (PLAZA 5.0)
Identifier: 22.3.1.6.2
Parent bin: Vesicle trafficking > post-Golgi trafficking > clathrin coated vesicle (CCV) machinery > AP-5 cargo adaptor complex

Genes assigned to this bin (1):
- LOC117841677 (uncharacterized LOC117841677)
